Glycerol degradation via glycerol kinase pathway in Flagellimonas lutimaris

Class: Polyol metabolism. Proteins placed by automatic annotation (unreviewed entries).

Sub-pathway: sn-glycerol 3-phosphate from glycerol
Step 1 of 1: glycerol kinase (EC 2.7.1.30). Genes: glpK (D2V08_04515, A0A3A1N747)
  glycerol + ATP = sn-glycerol 3-phosphate + ADP + H(+) [RHEA:21644]
